Organism: Aerophototrophica crusticola. Proteins placed by automatic annotation (unreviewed entries).

Other members. Genes: HHL28_01350 (A0A858R4B5)

Pathway: glycogen metabolism (glycan biosynthesis) in Aerophototrophica crusticola.
